EMBL GEMs Azospirillum halopraeferens DSM 3675: Oxidative Phosphorylation
Organism: Azospirillum halopraeferens DSM 3675
32 reactions and 45 genes.
The model file names no subsystems; reactions are grouped by the subsystem or pathway that their identifiers have in BiGG, VMH, KEGG or MetaCyc, so a group may be only a fragment of its pathway.

- 2 H+ [cytosol] + 0.5 O2 [cytosol] + Ubiquinol-8 [cytosol] → H2O [cytosol] + Ubiquinone-8 [cytosol] + 2 H+ [extracellular space]. Cytochrome oxidase bd (ubiquinol-8: 2 protons), encoded by WP_029009184.1 and WP_084536685.1.
- 2 H+ [cytosol] + 0.5 O2 [cytosol] + Ubiquinol-8 [cytosol] → H2O [cytosol] + Ubiquinone-8 [cytosol] + 2 H+ [periplasm]. Cytochrome oxidase bd (ubiquinol-8: 2 protons) (periplasm), encoded by (WP_029009184.1 and WP_084536685.1) or (WP_029011144.1 and WP_029011145.1).
- Formate [cytosol] + 3 H+ [cytosol] + Ubiquinone-8 [cytosol] → CO2 [cytosol] + Ubiquinol-8 [cytosol] + 2 H+ [extracellular space]. Formate dehydrogenase (quinone-8: 2 protons) (EC 1.2.2.1), encoded by WP_035691458.1 and WP_084536500.1 and WP_084536508.1.
- 2 H+ [cytosol] + Ubiquinone-8 [cytosol] + Formate [periplasm] → Ubiquinol-8 [cytosol] + CO2 [periplasm] + H+ [periplasm]. Formate dehydrogenase (quinone-8) (periplasm), encoded by WP_035691458.1 and WP_084536500.1 and WP_084536508.1.
- 2 H+ [cytosol] + Ubiquinone-8 [cytosol] + Formate [periplasm] → CO2 [cytosol] + Ubiquinol-8 [cytosol] + H+ [periplasm]. Formate dehydrogenase (quinone-8) (periplasm) (EC 1.2.2.1), encoded by WP_035691458.1 and WP_084536500.1 and WP_084536508.1.
- Glycerol 3-phosphate + Ubiquinone-8 → Dihydroxyacetone phosphate + Ubiquinol-8 in the cytosol. Glycerol-3-phosphate dehydrogenase (ubiquinone-8), encoded by WP_029009924.1.
- Ubiquinone-8 [cytosol] + D-Glucose [periplasm] + H2O [periplasm] → Ubiquinol-8 [cytosol] + D-Gluconate [periplasm] + H+ [periplasm]. Glucose dehydrogenase (ubiquinone-8 as acceptor) (periplasm), encoded by WP_029009349.1.
- 2 H+ [cytosol] + H2 [cytosol] + Ubiquinone-8 [cytosol] → Ubiquinol-8 [cytosol] + 2 H+ [extracellular space]. Hydrogenase (ubiquinone-8: 2 protons), encoded by (WP_029009764.1 and WP_029009767.1) or (WP_029009006.1 and WP_029009007.1 and WP_084536655.1).
- 2 H+ [cytosol] + H2 [cytosol] + Ubiquinone-8 [cytosol] → Ubiquinol-8 [cytosol] + 2 H+ [periplasm]. Hydrogenase (ubiquinone-8: 2 protons) (periplasm), encoded by (WP_029009764.1 and WP_029009767.1) or (WP_029009006.1 and WP_029009007.1 and WP_084536655.1) or (WP_029009764.1 and WP_029009766.1 and WP_029009767.1 and WP_051341051.1) or (WP_029009342.1 and WP_029010109.1 and WP_029010111.1 and WP_029010114.1 and WP_029010115.1 and WP_084536841.1).
- L-Lactate + Ubiquinone-8 → Pyruvate + Ubiquinol-8 in the cytosol. L-Lactate dehydrogenase (ubiquinone) (EC 1.1.2.3), encoded by WP_029006703.1 and WP_029010898.1 and WP_035693785.1.
- H+ + Nicotinamide adenine dinucleotide - reduced + Ubiquinone-8 → Nicotinamide adenine dinucleotide + Ubiquinol-8 in the cytosol. NADH dehydrogenase (ubiquinone-8 ), encoded by WP_029009226.1 or WP_051341090.1.
- H+ + Nicotinamide adenine dinucleotide phosphate - reduced + Ubiquinone-8 → Nicotinamide adenine dinucleotide phosphate + Ubiquinol-8 in the cytosol. NADPH Quinone Reductase (Ubiquinone-8), encoded by WP_029009925.1 or WP_029010843.1.
- 5 H+ + 3 Nicotinamide adenine dinucleotide - reduced + Nitrite → 2 H2O + 3 Nicotinamide adenine dinucleotide + Ammonium in the cytosol. Nitrite Reductase (NADH) (EC 1.7.1.4), encoded by WP_029008510.1 or (WP_029007857.1 and WP_029007858.1).
- H+ + Nicotinamide adenine dinucleotide phosphate - reduced + Ubiquinone → Nicotinamide adenine dinucleotide phosphate + Ubiquinol in the cytosol. QRr, encoded by WP_029008948.1.
- Ubiquinol-8 [cytosol] + Tetrathionate [periplasm] → Ubiquinone-8 [cytosol] + 2 H+ [periplasm] + 2 Thiosulfate [periplasm]. Tetrathionate Dehydrogenase ubiquinone 8  periplasm, no gene assigned.
- H+ + Nicotinamide adenine dinucleotide phosphate - reduced + Oxidized thioredoxin → Nicotinamide adenine dinucleotide phosphate + Reduced thioredoxin in the cytosol. Thioredoxin reductase (NADPH) (EC 1.8.1.9), encoded by WP_029007652.1 or WP_029009102.1 or WP_029009164.1 or WP_029009802.1 or WP_029010699.1 or WP_051340459.1 or (WP_029007652.1 and WP_029009102.1) or (WP_029009102.1 and WP_029010692.1).
- 2 H+ [cytosol] + Menaquinol 8 [cytosol] + 0.5 O2 [cytosol] → H2O [cytosol] + Menaquinone 8 [cytosol] + 2 H+ [periplasm]. Cytochrome oxidase bd (menaquinol-8: 2 protons) (periplasm), encoded by WP_029009184.1 and WP_084536685.1.
- Formate [cytosol] + 3 H+ [cytosol] + Menaquinone 8 [cytosol] → CO2 [cytosol] + Menaquinol 8 [cytosol] + 2 H+ [extracellular space]. Formate Dehydrogenase (menaquinone-8: 2 protons) (EC 1.2.2.1), encoded by WP_035691458.1 and WP_084536500.1 and WP_084536508.1.
- Menaquinol 8 [cytosol] + Dimethyl sulfoxide [periplasm] → Menaquinone 8 [cytosol] + Dimethyl sulfide [periplasm] + H2O [periplasm]. Dimethyl sulfoxide reductase (Menaquinol 8) (periplasm), encoded by (WP_029007519.1 and WP_035691092.1) or (WP_035691092.1 and WP_051340709.1).
- 2 H+ [cytosol] + Menaquinone 8 [cytosol] + Formate [periplasm] → Menaquinol 8 [cytosol] + CO2 [periplasm] + H+ [periplasm]. Formate Dehydrogenase (menaquinone-8) (periplasm), encoded by WP_035691458.1 and WP_084536500.1 and WP_084536508.1.
- Menaquinol 8 [cytosol] + H+ [extracellular space] + Trimethylamine N-oxide [extracellular space] → Menaquinone 8 [cytosol] + H2O [extracellular space] + Trimethylamine [extracellular space]. Trimethylamine N-oxide reductase (menaquinol 8), encoded by WP_029009801.1 and WP_035691092.1.
- 2 H+ [cytosol] + Menaquinone 8 [cytosol] + Formate [periplasm] → CO2 [cytosol] + Menaquinol 8 [cytosol] + H+ [periplasm]. Formate Dehydrogenase (menaquinone-8) (periplasm) (EC 1.2.2.1), encoded by WP_035691458.1 and WP_084536500.1 and WP_084536508.1.
- Menaquinol 8 [cytosol] + H+ [periplasm] + Trimethylamine N-oxide [periplasm] → Menaquinone 8 [cytosol] + H2O [periplasm] + Trimethylamine [periplasm]. Trimethylamine N-oxide reductase (menaquinol 8) (periplasm), encoded by (WP_029007519.1 and WP_035691092.1) or (WP_029009801.1 and WP_035691092.1) or (WP_035691092.1 and WP_051340709.1).
- 2 H+ [cytosol] + H2 [cytosol] + Menaquinone 8 [cytosol] → Menaquinol 8 [cytosol] + 2 H+ [periplasm]. Hydrogenase (menaquinone8: 2 protons) (periplasm), encoded by (WP_029009764.1 and WP_029009767.1) or (WP_029009006.1 and WP_029009007.1 and WP_084536655.1) or (WP_029009764.1 and WP_029009766.1 and WP_029009767.1 and WP_051341051.1).
- L-Lactate + Menaquinone 8 → Menaquinol 8 + Pyruvate in the cytosol. L-Lactate dehydrogenase (menaquinone) (EC 1.1.2.3), encoded by WP_029006703.1 and WP_029010898.1 and WP_035693785.1.
- H+ + Menaquinone 8 + Nicotinamide adenine dinucleotide - reduced → Menaquinol 8 + Nicotinamide adenine dinucleotide in the cytosol. NADH dehydrogenase (menaquinone-8 & 0 protons), encoded by WP_029006983.1.
- H+ + Menaquinone 8 + Nicotinamide adenine dinucleotide phosphate - reduced → Menaquinol 8 + Nicotinamide adenine dinucleotide phosphate in the cytosol. NADPH Quinone Reductase (Menaquinone-8), encoded by WP_029006983.1.
- 2-Demethylmenaquinol 8 [cytosol] + Dimethyl sulfoxide [periplasm] → 2-Demethylmenaquinone 8 [cytosol] + Dimethyl sulfide [periplasm] + H2O [periplasm]. Dimethyl sulfoxide reductase (Demethylmenaquinol 8) (periplasm), encoded by (WP_029007519.1 and WP_035691092.1) or (WP_035691092.1 and WP_051340709.1).
- 2-Demethylmenaquinone 8 [cytosol] + 2 H+ [cytosol] + H2 [cytosol] → 2-Demethylmenaquinol 8 [cytosol] + 2 H+ [extracellular space]. Hydrogenase (Demethylmenaquinone-8: 2 protons) (EC 1.18.99.1), encoded by (WP_029009764.1 and WP_029009767.1) or (WP_029009006.1 and WP_029009007.1 and WP_084536655.1).
- 2-Demethylmenaquinol 8 [cytosol] + H+ [extracellular space] + Trimethylamine N-oxide [extracellular space] → 2-Demethylmenaquinone 8 [cytosol] + H2O [extracellular space] + Trimethylamine [extracellular space]. Trimethylamine N-oxide reductase (demethylmenaquinol 8), encoded by WP_029009801.1 and WP_035691092.1.
- 2-Demethylmenaquinone 8 [cytosol] + 2 H+ [cytosol] + H2 [cytosol] → 2-Demethylmenaquinol 8 [cytosol] + 2 H+ [periplasm]. Hydrogenase (Demethylmenaquinone-8: 2 protons) (periplasm) (EC 1.18.99.1), encoded by (WP_029009764.1 and WP_029009767.1) or (WP_029009006.1 and WP_029009007.1 and WP_084536655.1) or (WP_029009764.1 and WP_029009766.1 and WP_029009767.1 and WP_051341051.1).
- 2-Demethylmenaquinol 8 [cytosol] + H+ [periplasm] + Trimethylamine N-oxide [periplasm] → 2-Demethylmenaquinone 8 [cytosol] + H2O [periplasm] + Trimethylamine [periplasm]. Trimethylamine N-oxide reductase (demethylmenaquinol 8) (periplasm), encoded by (WP_029007519.1 and WP_035691092.1) or (WP_029009801.1 and WP_035691092.1) or (WP_035691092.1 and WP_051340709.1).